Organism: Cavia porcellus. Proteins placed by automatic annotation (unreviewed entries).

Member: carnitine O-palmitoyltransferase (EC 2.3.1.21). Genes: CPT1A (H0V2X9), Cpt1c (H0VTG9)
  (R)-carnitine + hexadecanoyl-CoA = O-hexadecanoyl-(R)-carnitine + CoA [RHEA:12661]
Member: carnitine O-palmitoyltransferase (EC 2.3.1.21). Genes: Cpt1b (H0VAH9)
  (R)-carnitine + hexadecanoyl-CoA = O-hexadecanoyl-(R)-carnitine + CoA [RHEA:12661]
  succinyl-CoA + L-lysyl-[protein] = N(6)-succinyl-L-lysyl-[protein] + CoA + H(+) [RHEA:16261]
Member: carnitine O-palmitoyltransferase (EC 2.3.1.21); carnitine O-octanoyltransferase (EC 2.3.1.137). Genes: Cpt2 (H0VJC0)
  (R)-carnitine + hexadecanoyl-CoA = O-hexadecanoyl-(R)-carnitine + CoA [RHEA:12661]
  octanoyl-CoA + (R)-carnitine = O-octanoyl-(R)-carnitine + CoA [RHEA:17177]
  4,8-dimethylnonanoyl-CoA + (R)-carnitine = O-4,8-dimethylnonanoyl-(R)-carnitine + CoA [RHEA:44860]
  (5Z)-tetradecenoyl-CoA + (R)-carnitine = O-(5Z)-tetradecenoyl-(R)-carnitine + CoA [RHEA:44852]
  (9Z)-tetradecenoyl-CoA + (R)-carnitine = O-(9Z)-tetradecenoyl-(R)-carnitine + CoA [RHEA:44848]
  (R)-carnitine + (9Z)-octadecenoyl-CoA = O-(9Z)-octadecenoyl-(R)-carnitine + CoA [RHEA:44856]
  eicosanoyl-CoA + (R)-carnitine = O-eicosanoyl-(R)-carnitine + CoA [RHEA:44844]
  dodecanoyl-CoA + (R)-carnitine = O-dodecanoyl-R-carnitine + CoA [RHEA:40279]
  tetradecanoyl-CoA + (R)-carnitine = O-tetradecanoyl-(R)-carnitine + CoA [RHEA:44832]
  decanoyl-CoA + (R)-carnitine = O-decanoyl-(R)-carnitine + CoA [RHEA:44828]
  (R)-carnitine + octadecanoyl-CoA = O-octadecanoyl-(R)-carnitine + CoA [RHEA:44840]
Member: enoyl-CoA hydratase (EC 4.2.1.17); long-chain-3-hydroxyacyl-CoA dehydrogenase (EC 1.1.1.211). Genes: Hadha (H0V6P1)
  a (3S)-3-hydroxyacyl-CoA = a (2E)-enoyl-CoA + H2O [RHEA:16105]
  a 4-saturated-(3S)-3-hydroxyacyl-CoA = a (3E)-enoyl-CoA + H2O [RHEA:20724]
  (3S)-hydroxyhexadecanoyl-CoA + NAD(+) = 3-oxohexadecanoyl-CoA + NADH + H(+) [RHEA:31159]
  (3S)-hydroxydecanoyl-CoA + NAD(+) = 3-oxodecanoyl-CoA + NADH + H(+) [RHEA:31187]
  (3S)-hydroxyoctanoyl-CoA + NAD(+) = 3-oxooctanoyl-CoA + NADH + H(+) [RHEA:31195]
  (3S)-hydroxyhexadecanoyl-CoA = (2E)-hexadecenoyl-CoA + H2O [RHEA:31163]
  (3S)-3-hydroxydodecanoyl-CoA = (2E)-dodecenoyl-CoA + H2O [RHEA:31075]
  (3S)-hydroxyoctanoyl-CoA = (2E)-octenoyl-CoA + H2O [RHEA:31199]
  (3S)-3-hydroxydodecanoyl-CoA + NAD(+) = 3-oxododecanoyl-CoA + NADH + H(+) [RHEA:31179]
  (3S)-hydroxytetradecanoyl-CoA + NAD(+) = 3-oxotetradecanoyl-CoA + NADH + H(+) [RHEA:31167]
  1'-[1,2-di-(9Z,12Z-octadecadienoyl)-sn-glycero-3-phospho]-3'-[1-(9Z,12Z-octadecadienoyl)-sn-glycero-3-phospho]-glycerol + (9Z)-octadecenoyl-CoA = 1'-[1,2-di-(9Z,12Z-octadecadienoyl)-sn-glycero-3-phospho]-3'-[1-(9Z,12Z-octadecadienoyl)-2-(9Z-octadecenoyl)-sn-glycero-3-phospho]-glycerol + CoA [RHEA:43676]
  1'-[1,2-di-(9Z,12Z-octadecadienoyl)-sn-glycero-3-phospho]-3'-[1-(9Z,12Z-octadecadienoyl)-sn-glycero-3-phospho]-glycerol + (9Z,12Z)-octadecadienoyl-CoA = 1',3'-bis-[1,2-di-(9Z,12Z-octadecadienoyl)-sn-glycero-3-phospho]-glycerol + CoA [RHEA:43672]
  a long-chain (3S)-3-hydroxy fatty acyl-CoA + NAD(+) = a long-chain 3-oxo-fatty acyl-CoA + NADH + H(+) [RHEA:52656]
  1'-[1,2-di-(9Z,12Z-octadecadienoyl)-sn-glycero-3-phospho]-3'-[1-(9Z,12Z-octadecadienoyl)-sn-glycero-3-phospho]-glycerol + hexadecanoyl-CoA = 1'-[1,2-di-(9Z,12Z-octadecadienoyl)-sn-glycero-3-phospho]-3'-[1-(9Z,12Z-octadecadienoyl)-2-hexadecanoyl-sn-glycero-3-phospho]-glycerol + CoA [RHEA:43680]
Member: carnitine O-octanoyltransferase (EC 2.3.1.137). Genes: Crot (H0VJ12)
  octanoyl-CoA + (R)-carnitine = O-octanoyl-(R)-carnitine + CoA [RHEA:17177]
  4,8-dimethylnonanoyl-CoA + (R)-carnitine = O-4,8-dimethylnonanoyl-(R)-carnitine + CoA [RHEA:44860]
Member: 3-hydroxyacyl-CoA dehydrogenase (EC 1.1.1.35); enoyl-CoA hydratase (EC 4.2.1.17); Delta(3)-Delta(2)-enoyl-CoA isomerase (EC 5.3.3.8). Genes: LOC100732696 (H0VA07)
  a (3S)-3-hydroxyacyl-CoA + NAD(+) = a 3-oxoacyl-CoA + NADH + H(+) [RHEA:22432]
  a 4-saturated-(3S)-3-hydroxyacyl-CoA = a (3E)-enoyl-CoA + H2O [RHEA:20724]
  a (3E)-enoyl-CoA = a 4-saturated (2E)-enoyl-CoA [RHEA:45228]
  a (3Z)-enoyl-CoA = a 4-saturated (2E)-enoyl-CoA [RHEA:45900]
  (3S)-hydroxyhexadecanoyl-CoA + NAD(+) = 3-oxohexadecanoyl-CoA + NADH + H(+) [RHEA:31159]
  (3S)-hydroxyhexanoyl-CoA = (2E)-hexenoyl-CoA + H2O [RHEA:30547]
  (3S)-hydroxydecanoyl-CoA = (2E)-decenoyl-CoA + H2O [RHEA:31191]
  (3S)-hydroxydecanoyl-CoA + NAD(+) = 3-oxodecanoyl-CoA + NADH + H(+) [RHEA:31187]
  (3E)-decenoyl-CoA = (2E)-decenoyl-CoA [RHEA:45752]
  (3E)-hexenoyl-CoA = (2E)-hexenoyl-CoA [RHEA:45736]
  (3S)-hydroxyhexadecanoyl-CoA = (2E)-hexadecenoyl-CoA + H2O [RHEA:31163]
  (3E,5Z)-octadienoyl-CoA = (2E,5Z)-octadienoyl-CoA [RHEA:49932]
  (3Z)-hexenoyl-CoA = (2E)-hexenoyl-CoA [RHEA:45748]
  (3E,5Z)-tetradecadienoyl-CoA = (2E,5Z)-tetradecadienoyl-CoA [RHEA:47464]
  (2E)-hexadecenedioyl-CoA + H2O = (3S)-hydroxyhexadecanedioyl-CoA [RHEA:40259]
  (2S,3S)-3-hydroxy-2-methylbutanoyl-CoA = (2E)-2-methylbut-2-enoyl-CoA + H2O [RHEA:31119]
  (3S)-hydroxyhexadecanedioyl-CoA + NAD(+) = 3-oxohexadecanedioyl-CoA + NADH + H(+) [RHEA:40267]
Member: 3-hydroxyacyl-CoA dehydrogenase (EC 1.1.1.35); enoyl-CoA hydratase (EC 4.2.1.17); Delta(3)-Delta(2)-enoyl-CoA isomerase (EC 5.3.3.8). Genes: LOC100135519 (A0A286XJY1)
  a (3S)-3-hydroxyacyl-CoA + NAD(+) = a 3-oxoacyl-CoA + NADH + H(+) [RHEA:22432]
  a 4-saturated-(3S)-3-hydroxyacyl-CoA = a (3E)-enoyl-CoA + H2O [RHEA:20724]
  a (3E)-enoyl-CoA = a 4-saturated (2E)-enoyl-CoA [RHEA:45228]
  a (3Z)-enoyl-CoA = a 4-saturated (2E)-enoyl-CoA [RHEA:45900]
  (3S)-hydroxyhexadecanoyl-CoA + NAD(+) = 3-oxohexadecanoyl-CoA + NADH + H(+) [RHEA:31159]
  (3S)-hydroxyhexanoyl-CoA = (2E)-hexenoyl-CoA + H2O [RHEA:30547]
  (3S)-hydroxydecanoyl-CoA = (2E)-decenoyl-CoA + H2O [RHEA:31191]
  (3S)-hydroxydecanoyl-CoA + NAD(+) = 3-oxodecanoyl-CoA + NADH + H(+) [RHEA:31187]
  (3E)-decenoyl-CoA = (2E)-decenoyl-CoA [RHEA:45752]
  (3E)-hexenoyl-CoA = (2E)-hexenoyl-CoA [RHEA:45736]
  (3S)-hydroxyhexadecanoyl-CoA = (2E)-hexadecenoyl-CoA + H2O [RHEA:31163]
  (3E,5Z)-octadienoyl-CoA = (2E,5Z)-octadienoyl-CoA [RHEA:49932]
  (3Z)-hexenoyl-CoA = (2E)-hexenoyl-CoA [RHEA:45748]
  (3E,5Z)-tetradecadienoyl-CoA = (2E,5Z)-tetradecadienoyl-CoA [RHEA:47464]
  (3S)-hydroxyhexadecanedioyl-CoA + NAD(+) = 3-oxohexadecanedioyl-CoA + NADH + H(+) [RHEA:40267]
  (2E)-hexadecenedioyl-CoA + H2O = (3S)-hydroxyhexadecanedioyl-CoA [RHEA:40259]
  (2S,3S)-3-hydroxy-2-methylbutanoyl-CoA = (2E)-2-methylbut-2-enoyl-CoA + H2O [RHEA:31119]
Member: enoyl-CoA hydratase 2 (EC 4.2.1.119); (3R)-hydroxyacyl-CoA dehydrogenase (EC 1.1.1.n12); 3alpha,7alpha,12alpha-trihydroxy-5beta-cholest-24-enoyl-CoA hydratase (EC 4.2.1.107). Genes: O70529
  a (3R)-3-hydroxyacyl-CoA = a (2E)-enoyl-CoA + H2O [RHEA:26526]
  a (3R)-3-hydroxyacyl-CoA + NAD(+) = a 3-oxoacyl-CoA + NADH + H(+) [RHEA:32711]
  (24R,25R)-3alpha,7alpha,12alpha,24-tetrahydroxy-5beta-cholestan-26-oyl-CoA = (24E)-3alpha,7alpha,12alpha-trihydroxy-5beta-cholest-24-en-26-oyl-CoA + H2O [RHEA:18933]
  (3R)-hydroxyhexadecanoyl-CoA + NAD(+) = 3-oxohexadecanoyl-CoA + NADH + H(+) [RHEA:40243]
  (24R,25R)-3alpha,7alpha,12alpha,24-tetrahydroxy-5beta-cholestan-26-oyl-CoA + NAD(+) = 3alpha,7alpha,12alpha-trihydroxy-24-oxo-5beta-cholestan-26-oyl-CoA + NADH + H(+) [RHEA:47088]
  (3R)-hydroxyhexadecanedioyl-CoA + NAD(+) = 3-oxohexadecanedioyl-CoA + NADH + H(+) [RHEA:40263]
  (3R)-hydroxyoctanoyl-CoA + NAD(+) = 3-oxooctanoyl-CoA + NADH + H(+) [RHEA:40191]
  (2E)-hexadecenedioyl-CoA + H2O = (3R)-hydroxyhexadecanedioyl-CoA [RHEA:40255]
  (3R)-3-hydroxydecanoyl-CoA + NAD(+) = 3-oxodecanoyl-CoA + NADH + H(+) [RHEA:45832]
  (3R)-hydroxyhexadecanoyl-CoA = (2E)-hexadecenoyl-CoA + H2O [RHEA:39159]
  (2E)-octenoyl-CoA + H2O = (3R)-hydroxyoctanoyl-CoA [RHEA:40187]
  (3R)-3-hydroxydecanoyl-CoA = (2E)-decenoyl-CoA + H2O [RHEA:45992]
Other members. Genes: ENSCPOG00000007646.4 (H0VAK6), Hsd17b4 (H0VG24)

Pathway: fatty acid beta-oxidation (lipid metabolism) in Cavia porcellus.
